Organism: Pseudogulbenkiania subflava DSM 22618. Proteins placed by automatic annotation (unreviewed entries).

Member: D-alanine--D-alanine ligase (EC 6.3.2.4). Genes: ddl (SAMN02745746_00152, A0A1Y6BC30)
  2 D-alanine + ATP = D-alanyl-D-alanine + ADP + phosphate + H(+) [RHEA:11224]
Member: UDP-N-acetylmuramate dehydrogenase (EC 1.3.1.98). Genes: murB (SAMN02745746_01178, A0A1Y6BKF5)
  UDP-N-acetyl-alpha-D-muramate + NADP(+) = UDP-N-acetyl-3-O-(1-carboxyvinyl)-alpha-D-glucosamine + NADPH + H(+) [RHEA:12248]
Member: glutamate racemase (EC 5.1.1.3). Genes: murI (SAMN02745746_02645, A0A1Y6BWU3), murI (SAMN02745746_02866, A0A1Y6C730)
  L-glutamate = D-glutamate [RHEA:12813]
Member: UDP-N-acetylmuramoyl-L-alanine--D-glutamate ligase (EC 6.3.2.9). Genes: murD (SAMN02745746_00156, A0A1Y6BC45)
  UDP-N-acetyl-alpha-D-muramoyl-L-alanine + D-glutamate + ATP = UDP-N-acetyl-alpha-D-muramoyl-L-alanyl-D-glutamate + ADP + phosphate + H(+) [RHEA:16429]
Member: UDP-N-acetylglucosamine 1-carboxyvinyltransferase (EC 2.5.1.7). Genes: murA (SAMN02745746_03985, A0A1Y6CBX0)
  phosphoenolpyruvate + UDP-N-acetyl-alpha-D-glucosamine = UDP-N-acetyl-3-O-(1-carboxyvinyl)-alpha-D-glucosamine + phosphate [RHEA:18681]
Member: UDP-N-acetylmuramate--L-alanine ligase (EC 6.3.2.8). Genes: murC (SAMN02745746_00153, A0A1Y6B6E7)
  UDP-N-acetyl-alpha-D-muramate + L-alanine + ATP = UDP-N-acetyl-alpha-D-muramoyl-L-alanine + ADP + phosphate + H(+) [RHEA:23372]
Member: UDP-N-acetylmuramoyl-L-alanyl-D-glutamate--2,6-diaminopimelate ligase (EC 6.3.2.13). Genes: murE (SAMN02745746_00159, A0A1Y6B6S9)
  UDP-N-acetyl-alpha-D-muramoyl-L-alanyl-D-glutamate + meso-2,6-diaminopimelate + ATP = UDP-N-acetyl-alpha-D-muramoyl-L-alanyl-gamma-D-glutamyl-meso-2,6-diaminopimelate + ADP + phosphate + H(+) [RHEA:23676]
Member: peptidoglycan glycosyltransferase (EC 2.4.99.28). Genes: mrdB (SAMN02745746_00171, A0A1Y6B804), mtgA (SAMN02745746_00515, A0A1Y6B8I8), ftsW (SAMN02745746_00155, A0A1Y6B9U2), SAMN02745746_00777 (A0A1Y6BAZ4)
  [GlcNAc-(1->4)-Mur2Ac(oyl-L-Ala-gamma-D-Glu-L-Lys-D-Ala-D-Ala)](n)-di-trans,octa-cis-undecaprenyl diphosphate + beta-D-GlcNAc-(1->4)-Mur2Ac(oyl-L-Ala-gamma-D-Glu-L-Lys-D-Ala-D-Ala)-di-trans,octa-cis-undecaprenyl diphosphate = [GlcNAc-(1->4)-Mur2Ac(oyl-L-Ala-gamma-D-Glu-L-Lys-D-Ala-D-Ala)](n+1)-di-trans,octa-cis-undecaprenyl diphosphate + di-trans,octa-cis-undecaprenyl diphosphate + H(+) [RHEA:23708]
Member: UDP-N-acetylmuramoyl-tripeptide--D-alanyl-D-alanine ligase (EC 6.3.2.10). Genes: murF (SAMN02745746_00158, A0A1Y6B5G9)
  D-alanyl-D-alanine + UDP-N-acetyl-alpha-D-muramoyl-L-alanyl-gamma-D-glutamyl-meso-2,6-diaminopimelate + ATP = UDP-N-acetyl-alpha-D-muramoyl-L-alanyl-gamma-D-glutamyl-meso-2,6-diaminopimeloyl-D-alanyl-D-alanine + ADP + phosphate + H(+) [RHEA:28374]
Member: phospho-N-acetylmuramoyl-pentapeptide-transferase (EC 2.7.8.13). Genes: mraY (SAMN02745746_00157, A0A1Y6B5G1)
  UDP-N-acetyl-alpha-D-muramoyl-L-alanyl-gamma-D-glutamyl-meso-2,6-diaminopimeloyl-D-alanyl-D-alanine + di-trans,octa-cis-undecaprenyl phosphate = di-trans,octa-cis-undecaprenyl diphospho-N-acetyl-alpha-D-muramoyl-L-alanyl-D-glutamyl-meso-2,6-diaminopimeloyl-D-alanyl-D-alanine + UMP [RHEA:28386]
Member: undecaprenyldiphospho-muramoylpentapeptide beta-N-acetylglucosaminyltransferase (EC 2.4.1.227). Genes: murG (SAMN02745746_00154, A0A1Y6B7V7)
  di-trans,octa-cis-undecaprenyl diphospho-N-acetyl-alpha-D-muramoyl-L-alanyl-D-glutamyl-meso-2,6-diaminopimeloyl-D-alanyl-D-alanine + UDP-N-acetyl-alpha-D-glucosamine = di-trans,octa-cis-undecaprenyl diphospho-[N-acetyl-alpha-D-glucosaminyl-(1->4)]-N-acetyl-alpha-D-muramoyl-L-alanyl-D-glutamyl-meso-2,6-diaminopimeloyl-D-alanyl-D-alanine + UDP + H(+) [RHEA:31227]
Other members. Genes: mrdA (SAMN02745746_00170, A0A1Y6B5K5), SAMN02745746_00623 (A0A1Y6B959), ftsI (SAMN02745746_00160, A0A1Y6B9V1), SAMN02745746_00624 (A0A1Y6BBM0), murJ (SAMN02745746_00427, A0A1Y6BD04), SAMN02745746_02098 (A0A1Y6BQZ1), SAMN02745746_03382 (A0A1Y6CAP4), SAMN02745746_03798 (A0A1Y6CBA4), SAMN02745746_03797 (A0A1Y6CH98)

Pathway: peptidoglycan biosynthesis (cell wall biogenesis) in Pseudogulbenkiania subflava DSM 22618.
